Pentose phosphate pathway - Legionella sp. PC997
KEGG pathway legi00030
Organism: Legionella sp. PC997 (Prokaryotes > Bacteria > other Gammaproteobacteria > Legionella)
The steps and any description are KEGG's general ones. This genome's genes are matched to them by orthology.
Only part of this genome's gene assignments is listed here.
Class: Metabolism > Carbohydrate metabolism

The pentose phosphate pathway is a process of glucose turnover that produces NADPH as reducing equivalents and pentoses as essential parts of nucleotides. There are two different phases in the pathway. One is irreversible oxidative phase in which glucose-6P is converted to ribulose-5P by oxidative decarboxylation, and NADPH is generated. The other is reversible non-oxidative phase in which phosphorylated sugars are interconverted to generate xylulose-5P, ribulose-5P, and ribose-5P. Phosphoribosyl pyrophosphate (PRPP) formed from ribose-5P is an activated compound used in the biosynthesis of histidine and purine/pyrimidine nucleotides. This pathway map also shows the Entner-Doudoroff pathway where 6-P-gluconate is dehydrated and then cleaved into pyruvate and glyceraldehyde-3P.

## Reactions
- D-Fructose 1,6-bisphosphate <=> D-Glyceraldehyde 3-phosphate. D-Fructose 1,6-bisphosphate <=> Glycerone phosphate + D-Glyceraldehyde 3-phosphate (R01068, EC 4.1.2.13). Catalysed by fructose-bisphosphate aldolase, class I: HBNCFIEN_02602.
